Flagellar assembly - Jeotgalibaca arthritidis
KEGG pathway jar02040
Organism: Jeotgalibaca arthritidis (Prokaryotes > Bacteria > Bacilli > Jeotgalibaca)
Genes are placed on KEGG's reference pathway by orthology. The organism may not use every step.
Class: Cellular Processes > Cell motility

## Genes
  fliE (G7057_05540): flagellar hook-basal body complex protein FliE [K02408]
  fliF (G7057_05545): flagellar M-ring protein FliF [K02409]
  fliG (G7057_05550): flagellar motor switch protein FliG [K02410]
  G7057_05555: hypothetical protein [K02411]
  fliI (G7057_05560): flagellar protein export ATPase FliI [K02412; EC 7.4.2.8]
  fliJ (G7057_05565): flagellar export protein FliJ [K02413]
  G7057_05570: hypothetical protein [K02414]
  G7057_05605: hypothetical protein [K02415]
  fliM (G7057_05475): flagellar motor switch protein FliM [K02416]
  fliY (G7057_05480): flagellar motor switch phosphatase FliY [K02417]
  G7057_05610: flagellar biosynthetic protein FliO [K02418]
  fliP (G7057_05615): flagellar type III secretion system pore protein FliP [K02419]
  fliQ (G7057_05620): flagellar biosynthesis protein FliQ [K02420]
  G7057_05625: flagellar biosynthetic protein FliR [K02421]
  flhA (G7057_05635): flagellar biosynthesis protein FlhA [K02400]
  G7057_05630: EscU/YscU/HrcU family type III secretion system export apparatus switch protein [K02401]
  flgB (G7057_05530): flagellar basal body rod protein FlgB [K02387]
  flgC (G7057_05535): flagellar basal body rod protein FlgC [K02388]
  G7057_05575: flagellar basal body rod modification protein [K02389]
  G7057_05585: flagellar hook-basal body complex protein [K02390]
  G7057_05650: flagellar hook-basal body protein [K02392]
  flgK (G7057_05495): flagellar hook-associated protein FlgK [K02396]
  flgL (G7057_05500): flagellar hook-associated protein 3 [K02397]
  G7057_05505: flagellin [K02406]
  fliD (G7057_05515): flagellar filament capping protein FliD [K02407]
  fliS (G7057_05525): flagellar export chaperone FliS [K02422]
  G7057_05595: motility protein A [K02556]
  G7057_05600: flagellar motor protein MotB [K02557]
  flgM (G7057_05485): flagellar biosynthesis anti-sigma factor FlgM [K02398]
  G7057_02190: transporter substrate-binding domain-containing protein [K02424]
  G7057_07855: transporter substrate-binding domain-containing protein [K02424]
  rpoD (G7057_10545): RNA polymerase sigma factor RpoD [K03086]
  rpoN (G7057_02305): RNA polymerase factor sigma-54 [K03092]
  G7057_05640: FliA/WhiG family RNA polymerase sigma factor [K02405]
